Myo-inositol biosynthesis in Octodon degus

Class: Polyol metabolism. Proteins placed by automatic annotation (unreviewed entries).

Sub-pathway: myo-inositol from D-glucose 6-phosphate
Step 1 of 2: inositol-3-phosphate synthase (EC 5.5.1.4). Genes: Isyna1 (A0A6P3FJB8)
  D-glucose 6-phosphate = 1D-myo-inositol 3-phosphate [RHEA:10716]
Step 2 of 2: inositol-phosphate phosphatase (EC 3.1.3.25). Genes: Impa2 (A0A6P6DTI9)
  a myo-inositol phosphate + H2O = myo-inositol + phosphate [RHEA:24056]
Step 2 of 2: inositol-phosphate phosphatase (EC 3.1.3.25); D-galactose 1-phosphate phosphatase (EC 3.1.3.94). Genes: Impa1 (A0A6P3FBC8)
  a myo-inositol phosphate + H2O = myo-inositol + phosphate [RHEA:24056]
  1D-myo-inositol 2-phosphate + H2O = myo-inositol + phosphate [RHEA:44152]
  1D-myo-inositol 4-phosphate + H2O = myo-inositol + phosphate [RHEA:30735]
  1D-myo-inositol 1-phosphate + H2O = myo-inositol + phosphate [RHEA:27670]
  1D-myo-inositol 3-phosphate + H2O = myo-inositol + phosphate [RHEA:30739]
  adenosine 2'-phosphate + H2O = adenosine + phosphate [RHEA:37343]
  1D-myo-inositol 5-phosphate + H2O = myo-inositol + phosphate [RHEA:44156]
  alpha-D-glucose 1-phosphate + H2O = D-glucose + phosphate [RHEA:19933]
  alpha-D-galactose 1-phosphate + H2O = D-galactose + phosphate [RHEA:29315]
  1D-myo-inositol 6-phosphate + H2O = myo-inositol + phosphate [RHEA:44160]
  glycerol 2-phosphate + H2O = glycerol + phosphate [RHEA:13105]
  beta-D-fructose 1-phosphate + H2O = D-fructose + phosphate [RHEA:35603]
  scyllo-inositol 1-phosphate + H2O = scyllo-inositol + phosphate [RHEA:82131]
  D-glucose 6-phosphate + H2O = D-glucose + phosphate [RHEA:16689]
